Regulon: Traes_4BL_7911992DE targets (part 2 of 13)
Species: Triticum aestivum
Database: PlantRegMap

Genes with the motif in their promoter, continued:
EPlTAEG00000007594, EPlTAEG00000007599, EPlTAEG00000007610, EPlTAEG00000007618, EPlTAEG00000007628, EPlTAEG00000007629, EPlTAEG00000007636, EPlTAEG00000007637, EPlTAEG00000007644, EPlTAEG00000007653, EPlTAEG00000007654, EPlTAEG00000007656, EPlTAEG00000007657, EPlTAEG00000007660, EPlTAEG00000007664, EPlTAEG00000007675, EPlTAEG00000007685, EPlTAEG00000007687, EPlTAEG00000007689, EPlTAEG00000007697, EPlTAEG00000007700, EPlTAEG00000007703, EPlTAEG00000007705, EPlTAEG00000007708, EPlTAEG00000007718,
EPlTAEG00000007727, EPlTAEG00000007735, EPlTAEG00000007744, EPlTAEG00000007746, EPlTAEG00000007749, EPlTAEG00000007758, EPlTAEG00000007771, EPlTAEG00000007785, EPlTAEG00000007786, EPlTAEG00000007790, EPlTAEG00000007799, EPlTAEG00000007800, EPlTAEG00000007808, EPlTAEG00000007815, EPlTAEG00000007817, EPlTAEG00000007820, EPlTAEG00000007822, EPlTAEG00000007825, EPlTAEG00000007834, EPlTAEG00000007836, EPlTAEG00000007849, EPlTAEG00000007856, EPlTAEG00000007861, EPlTAEG00000007865, EPlTAEG00000007867,
EPlTAEG00000007869, EPlTAEG00000007870, EPlTAEG00000007885, EPlTAEG00000007891, EPlTAEG00000007896, EPlTAEG00000007910, EPlTAEG00000007911, EPlTAEG00000007922, EPlTAEG00000007934, EPlTAEG00000007941, EPlTAEG00000007942, EPlTAEG00000007952, EPlTAEG00000007954, EPlTAEG00000007959, EPlTAEG00000007969, EPlTAEG00000007975, EPlTAEG00000007997, EPlTAEG00000008002, EPlTAEG00000008004, EPlTAEG00000008011, EPlTAEG00000008014, EPlTAEG00000008015, EPlTAEG00000008017, EPlTAEG00000008026, EPlTAEG00000008027,
EPlTAEG00000008029, EPlTAEG00000008030, EPlTAEG00000008033, EPlTAEG00000008038, EPlTAEG00000008039, EPlTAEG00000008043, EPlTAEG00000008048, EPlTAEG00000008054, EPlTAEG00000008058, EPlTAEG00000008069, EPlTAEG00000008071, EPlTAEG00000008074, EPlTAEG00000008076, EPlTAEG00000008084, EPlTAEG00000008086, EPlTAEG00000008087, EPlTAEG00000008090, EPlTAEG00000008096, EPlTAEG00000008097, EPlTAEG00000008099, EPlTAEG00000008111, EPlTAEG00000008112, EPlTAEG00000008119, EPlTAEG00000008123, EPlTAEG00000008134,
EPlTAEG00000008137, EPlTAEG00000008138, EPlTAEG00000008139, EPlTAEG00000008141, EPlTAEG00000008149, EPlTAEG00000008158, EPlTAEG00000008160, EPlTAEG00000008161, EPlTAEG00000008166, EPlTAEG00000008172, EPlTAEG00000008174, EPlTAEG00000008175, EPlTAEG00000008176, EPlTAEG00000008184, EPlTAEG00000008187, EPlTAEG00000008188, EPlTAEG00000008189, EPlTAEG00000008196, EPlTAEG00000008198, EPlTAEG00000008200, EPlTAEG00000008210, EPlTAEG00000008214, EPlTAEG00000008217, EPlTAEG00000008218, EPlTAEG00000008221,
EPlTAEG00000008225, EPlTAEG00000008228, EPlTAEG00000008229, EPlTAEG00000008230, EPlTAEG00000008240, EPlTAEG00000008242, EPlTAEG00000008244, EPlTAEG00000008257, EPlTAEG00000008259, EPlTAEG00000008264, EPlTAEG00000008269, EPlTAEG00000008273, EPlTAEG00000008277, EPlTAEG00000008287, EPlTAEG00000008288, EPlTAEG00000008302, EPlTAEG00000008304, EPlTAEG00000008308, EPlTAEG00000008324, EPlTAEG00000008336, EPlTAEG00000008342, EPlTAEG00000008363, EPlTAEG00000008365, EPlTAEG00000008374, EPlTAEG00000008396,
EPlTAEG00000008397, EPlTAEG00000008405, EPlTAEG00000008409, EPlTAEG00000008423, EPlTAEG00000008426, EPlTAEG00000008434, EPlTAEG00000008437, EPlTAEG00000008438, EPlTAEG00000008442, EPlTAEG00000008444, EPlTAEG00000008453, EPlTAEG00000008455, EPlTAEG00000008463, EPlTAEG00000008472, EPlTAEG00000008476, EPlTAEG00000008478, EPlTAEG00000008479, EPlTAEG00000008489, EPlTAEG00000008498, EPlTAEG00000008506, EPlTAEG00000008507, EPlTAEG00000008511, EPlTAEG00000008514, EPlTAEG00000008520, EPlTAEG00000008529,
EPlTAEG00000008530, EPlTAEG00000008538, EPlTAEG00000008548, EPlTAEG00000008571, EPlTAEG00000008574, EPlTAEG00000008575, EPlTAEG00000008586, EPlTAEG00000008590, EPlTAEG00000008594, EPlTAEG00000008606, EPlTAEG00000008614, EPlTAEG00000008621, EPlTAEG00000008628, EPlTAEG00000008637, EPlTAEG00000008639, EPlTAEG00000008643, EPlTAEG00000008649, EPlTAEG00000008663, EPlTAEG00000008677, EPlTAEG00000008679, EPlTAEG00000008680, EPlTAEG00000008684, EPlTAEG00000008691, EPlTAEG00000008707, EPlTAEG00000008728,
EPlTAEG00000008731, EPlTAEG00000008736, EPlTAEG00000008739, EPlTAEG00000008740, EPlTAEG00000008743, EPlTAEG00000008747, EPlTAEG00000008748, EPlTAEG00000008761, EPlTAEG00000008766, EPlTAEG00000008772, EPlTAEG00000008774, EPlTAEG00000008779, EPlTAEG00000008780, EPlTAEG00000008783, EPlTAEG00000008788, EPlTAEG00000008791, EPlTAEG00000008798, EPlTAEG00000008807, EPlTAEG00000008811, EPlTAEG00000008821, EPlTAEG00000008833, EPlTAEG00000008850, EPlTAEG00000008857, EPlTAEG00000008879, EPlTAEG00000008888,
EPlTAEG00000008891, EPlTAEG00000008893, EPlTAEG00000008897, EPlTAEG00000008900, EPlTAEG00000008904, EPlTAEG00000008911, EPlTAEG00000008916, EPlTAEG00000008929, EPlTAEG00000008932, EPlTAEG00000008938, EPlTAEG00000008942, EPlTAEG00000008943, EPlTAEG00000008946, EPlTAEG00000008948, EPlTAEG00000008952, EPlTAEG00000008960, EPlTAEG00000008972, EPlTAEG00000008980, EPlTAEG00000008984, EPlTAEG00000008990, EPlTAEG00000008992, EPlTAEG00000009003, EPlTAEG00000009015, EPlTAEG00000009016, EPlTAEG00000009019,
EPlTAEG00000009025, EPlTAEG00000009028, EPlTAEG00000009031, EPlTAEG00000009033, EPlTAEG00000009035, EPlTAEG00000009041, EPlTAEG00000009045, EPlTAEG00000009046, EPlTAEG00000009058, EPlTAEG00000009070, EPlTAEG00000009079, EPlTAEG00000009088, EPlTAEG00000009090, EPlTAEG00000009097, EPlTAEG00000009099, EPlTAEG00000009105, EPlTAEG00000009118, EPlTAEG00000009130, EPlTAEG00000009135, EPlTAEG00000009144, EPlTAEG00000009145, EPlTAEG00000009151, EPlTAEG00000009155, EPlTAEG00000009159, EPlTAEG00000009167,
EPlTAEG00000009177, EPlTAEG00000009184, EPlTAEG00000009206, EPlTAEG00000009229, EPlTAEG00000009238, EPlTAEG00000009251, EPlTAEG00000009252, EPlTAEG00000009258, EPlTAEG00000009261, EPlTAEG00000009275, EPlTAEG00000009276, EPlTAEG00000009287, EPlTAEG00000009294, EPlTAEG00000009302, EPlTAEG00000009303, EPlTAEG00000009304, EPlTAEG00000009321, EPlTAEG00000009333, EPlTAEG00000009339, EPlTAEG00000009343, EPlTAEG00000009345, EPlTAEG00000009346, EPlTAEG00000009348, EPlTAEG00000009353, EPlTAEG00000009357,
EPlTAEG00000009359, EPlTAEG00000009361, EPlTAEG00000009362, EPlTAEG00000009363, EPlTAEG00000009369, EPlTAEG00000009389, EPlTAEG00000009390, EPlTAEG00000009406, EPlTAEG00000009408, EPlTAEG00000009420, EPlTAEG00000009425, EPlTAEG00000009426, EPlTAEG00000009429, EPlTAEG00000009431, EPlTAEG00000009450, EPlTAEG00000009453, EPlTAEG00000009460, EPlTAEG00000009462, EPlTAEG00000009472, EPlTAEG00000009474, EPlTAEG00000009481, EPlTAEG00000009490, EPlTAEG00000009491, EPlTAEG00000009492, EPlTAEG00000009493,
EPlTAEG00000009495, EPlTAEG00000009500, EPlTAEG00000009504, EPlTAEG00000009511, EPlTAEG00000009512, EPlTAEG00000009515, EPlTAEG00000009516, EPlTAEG00000009526, EPlTAEG00000009529, EPlTAEG00000009548, EPlTAEG00000009551, EPlTAEG00000009556, EPlTAEG00000009560, EPlTAEG00000009586, EPlTAEG00000009587, EPlTAEG00000009590, EPlTAEG00000009595, EPlTAEG00000009597, EPlTAEG00000009600, EPlTAEG00000009603, EPlTAEG00000009608, EPlTAEG00000009610, EPlTAEG00000009618, EPlTAEG00000009626, EPlTAEG00000009627,
EPlTAEG00000009628, EPlTAEG00000009631, EPlTAEG00000009634, EPlTAEG00000009637, EPlTAEG00000009638, EPlTAEG00000009650, EPlTAEG00000009654, EPlTAEG00000009658, EPlTAEG00000009663, EPlTAEG00000009664, EPlTAEG00000009665, EPlTAEG00000009671, EPlTAEG00000009672, EPlTAEG00000009679, EPlTAEG00000009680, EPlTAEG00000009688, EPlTAEG00000009692, EPlTAEG00000009696, EPlTAEG00000009704, EPlTAEG00000009717, EPlTAEG00000009720, EPlTAEG00000009736, EPlTAEG00000009740, EPlTAEG00000009756, EPlTAEG00000010001,
EPlTAEG00000010002, EPlTAEG00000010008, EPlTAEG00000010010, EPlTAEG00000010011, EPlTAEG00000010012, EPlTAEG00000010013, EPlTAEG00000010014, EPlTAEG00000010015, EPlTAEG00000010017, EPlTAEG00000010018, EPlTAEG00000010019, EPlTAEG00000010020, EPlTAEG00000010022, EPlTAEG00000010024, EPlTAEG00000010025, EPlTAEG00000010028, EPlTAEG00000010029, EPlTAEG00000010030, EPlTAEG00000010031, EPlTAEG00000010033, EPlTAEG00000010034, EPlTAEG00000010036, EPlTAEG00000010040, EPlTAEG00000010041, EPlTAEG00000010042,
EPlTAEG00000010044, EPlTAEG00000010046, EPlTAEG00000010047, EPlTAEG00000010049, EPlTAEG00000010052, EPlTAEG00000010055, EPlTAEG00000010057, EPlTAEG00000010058, EPlTAEG00000010060, EPlTAEG00000010066, EPlTAEG00000010067, EPlTAEG00000010069, EPlTAEG00000010070, EPlTAEG00000010071, EPlTAEG00000010072, EPlTAEG00000010073, EPlTAEG00000010074, EPlTAEG00000010075, EPlTAEG00000010076, EPlTAEG00000010077, EPlTAEG00000010078, EPlTAEG00000010080, EPlTAEG00000010083, EPlTAEG00000010084, EPlTAEG00000010086,
EPlTAEG00000010087, EPlTAEG00000010088, EPlTAEG00000010090, EPlTAEG00000010092, EPlTAEG00000010094, EPlTAEG00000010097, EPlTAEG00000010101, EPlTAEG00000010102, EPlTAEG00000010105, EPlTAEG00000010106, EPlTAEG00000010108, EPlTAEG00000010109, EPlTAEG00000010110, EPlTAEG00000010119, EPlTAEG00000010120, EPlTAEG00000010128, EPlTAEG00000010135, EPlTAEG00000010136, EPlTAEG00000010142, EPlTAEG00000010150, EPlTAEG00000010154, EPlTAEG00000010155, EPlTAEG00000010157, EPlTAEG00000010160, EPlTAEG00000010162,
EPlTAEG00000010166, EPlTAEG00000010167, EPlTAEG00000010176, EPlTAEG00000010177, EPlTAEG00000010178, TRAES3BF000400030CFD_g, TRAES3BF000600020CFD_g, TRAES3BF001100070CFD_g, TRAES3BF001300020CFD_g, TRAES3BF001400010CFD_g, TRAES3BF001500020CFD_g, TRAES3BF001900010CFD_g, TRAES3BF002300040CFD_g, TRAES3BF002300060CFD_g, TRAES3BF002600080CFD_g, TRAES3BF002600110CFD_g, TRAES3BF002600120CFD_g, TRAES3BF002700080CFD_g, TRAES3BF003100030CFD_g, TRAES3BF003200010CFD_g, TRAES3BF003200020CFD_g, TRAES3BF003200050CFD_g, TRAES3BF003200120CFD_g, TRAES3BF003300100CFD_g, TRAES3BF003500030CFD_g,
TRAES3BF003800020CFD_g, TRAES3BF004400040CFD_g, TRAES3BF004500040CFD_g, TRAES3BF004600030CFD_g, TRAES3BF004700020CFD_g, TRAES3BF005100010CFD_NCG, TRAES3BF005100020CFD_NCG, TRAES3BF005100030CFD_NCG, TRAES3BF005100040CFD_g, TRAES3BF005100040CFD_NCG, TRAES3BF005100050CFD_NCG, TRAES3BF005100060CFD_NCG, TRAES3BF005200010CFD_g, TRAES3BF005300030CFD_g, TRAES3BF005600010CFD_g, TRAES3BF005600040CFD_g, TRAES3BF006400040CFD_g, TRAES3BF006600010CFD_TG, TRAES3BF006600060CFD_g, TRAES3BF006900010CFD_TG, TRAES3BF006900020CFD_TG, TRAES3BF006900030CFD_TG, TRAES3BF006900040CFD_TG, TRAES3BF006900050CFD_TG, TRAES3BF006900060CFD_TG,
TRAES3BF006900070CFD_TG, TRAES3BF006900080CFD_TG, TRAES3BF006900090CFD_TG, TRAES3BF006900100CFD_TG, TRAES3BF006900110CFD_TG, TRAES3BF007000010CFD_g, TRAES3BF007000060CFD_g, TRAES3BF007100020CFD_g, TRAES3BF007300010CFD_g, TRAES3BF007300010CFD_TG, TRAES3BF007300030CFD_TG, TRAES3BF007300040CFD_g, TRAES3BF007300050CFD_TG, TRAES3BF007300090CFD_g, TRAES3BF007300090CFD_TG, TRAES3BF007300100CFD_g, TRAES3BF007300110CFD_TG, TRAES3BF007300120CFD_g, TRAES3BF007300130CFD_g, TRAES3BF007300140CFD_TG, TRAES3BF007300150CFD_g, TRAES3BF007300160CFD_g, TRAES3BF007300160CFD_TG, TRAES3BF007300170CFD_TG, TRAES3BF007300180CFD_g,
TRAES3BF007300180CFD_TG, TRAES3BF007300190CFD_g, TRAES3BF007300190CFD_TG, TRAES3BF007300200CFD_g, TRAES3BF007300210CFD_g, TRAES3BF007300220CFD_g, TRAES3BF007300230CFD_g, TRAES3BF007300240CFD_g, TRAES3BF007300260CFD_g, TRAES3BF007300270CFD_g, TRAES3BF007300280CFD_g, TRAES3BF007300290CFD_g, TRAES3BF007300340CFD_g, TRAES3BF007300350CFD_g, TRAES3BF007300370CFD_g, TRAES3BF007300410CFD_g, TRAES3BF007300430CFD_g, TRAES3BF007300440CFD_g, TRAES3BF007300580CFD_g, TRAES3BF007400030CFD_g, TRAES3BF007400060CFD_g, TRAES3BF007500050CFD_g, TRAES3BF007600060CFD_g, TRAES3BF008100020CFD_g, TRAES3BF008200010CFD_g,
TRAES3BF008500080CFD_g, TRAES3BF008600010CFD_g, TRAES3BF008700030CFD_g, TRAES3BF008800070CFD_g, TRAES3BF008800170CFD_g, TRAES3BF009600020CFD_g, TRAES3BF009700010CFD_g, TRAES3BF009700010CFD_NCG, TRAES3BF009800020CFD_g, TRAES3BF010100010CFD_g, TRAES3BF010200010CFD_g, TRAES3BF010200030CFD_g, TRAES3BF010300030CFD_g, TRAES3BF010400020CFD_TG, TRAES3BF010400030CFD_TG, TRAES3BF010400040CFD_g, TRAES3BF010400120CFD_g, TRAES3BF010400130CFD_g, TRAES3BF010400140CFD_g, TRAES3BF010400210CFD_g, TRAES3BF010400240CFD_g, TRAES3BF010400490CFD_g, TRAES3BF010400500CFD_g, TRAES3BF010400580CFD_g, TRAES3BF010600070CFD_g,
TRAES3BF010600150CFD_g, TRAES3BF010600180CFD_g, TRAES3BF010700040CFD_g, TRAES3BF010700070CFD_g, TRAES3BF010800020CFD_g, TRAES3BF010800030CFD_g, TRAES3BF010800060CFD_g, TRAES3BF010800070CFD_g, TRAES3BF010800080CFD_g, TRAES3BF010800090CFD_g, TRAES3BF011100060CFD_g, TRAES3BF011100070CFD_g, TRAES3BF011100110CFD_g, TRAES3BF011200010CFD_g, TRAES3BF011400020CFD_g, TRAES3BF011600010CFD_g, TRAES3BF011700070CFD_g, TRAES3BF011700080CFD_g, TRAES3BF012100010CFD_g, TRAES3BF012400010CFD_g, TRAES3BF012400010CFD_TG, TRAES3BF012400020CFD_TG, TRAES3BF012400030CFD_g, TRAES3BF012500020CFD_g, TRAES3BF012500050CFD_g,
TRAES3BF012600040CFD_g, TRAES3BF012600060CFD_g, TRAES3BF012600090CFD_g, TRAES3BF012600100CFD_g, TRAES3BF012700020CFD_g, TRAES3BF012800040CFD_g, TRAES3BF012800080CFD_g, TRAES3BF013000010CFD_g, TRAES3BF013300030CFD_g, TRAES3BF013300040CFD_g, TRAES3BF013300070CFD_g, TRAES3BF014100100CFD_g, TRAES3BF014300010CFD_g, TRAES3BF014700020CFD_g, TRAES3BF014700030CFD_g, TRAES3BF014700040CFD_g, TRAES3BF015400010CFD_g, TRAES3BF015500030CFD_g, TRAES3BF015500100CFD_g, TRAES3BF015600050CFD_g, TRAES3BF016000010CFD_g, TRAES3BF016000030CFD_g, TRAES3BF016000050CFD_g, TRAES3BF016100010CFD_g, TRAES3BF016100020CFD_g,
TRAES3BF016200060CFD_g, TRAES3BF016200110CFD_g, TRAES3BF016200160CFD_g, TRAES3BF016200170CFD_g, TRAES3BF016700100CFD_g, TRAES3BF016800060CFD_g, TRAES3BF016800070CFD_g, TRAES3BF016800090CFD_g, TRAES3BF016900070CFD_g, TRAES3BF016900110CFD_g, TRAES3BF017000010CFD_g, TRAES3BF017000030CFD_g, TRAES3BF017100030CFD_g, TRAES3BF017100080CFD_g, TRAES3BF018600020CFD_g, TRAES3BF018700010CFD_g, TRAES3BF018800010CFD_g, TRAES3BF018800030CFD_g, TRAES3BF019000120CFD_g, TRAES3BF019000180CFD_g, TRAES3BF019300010CFD_RG, TRAES3BF019300070CFD_g, TRAES3BF019300100CFD_g, TRAES3BF019600010CFD_g, TRAES3BF019700040CFD_g,
TRAES3BF019800030CFD_g, TRAES3BF019900010CFD_g, TRAES3BF020100050CFD_g, TRAES3BF020100080CFD_g, TRAES3BF020100090CFD_g, TRAES3BF020100130CFD_g, TRAES3BF020100140CFD_g, TRAES3BF020100160CFD_g, TRAES3BF020200020CFD_TG, TRAES3BF020200060CFD_g, TRAES3BF020300020CFD_g, TRAES3BF020300060CFD_g, TRAES3BF020300070CFD_g, TRAES3BF020300080CFD_g, TRAES3BF020800010CFD_TG, TRAES3BF020900010CFD_TG, TRAES3BF021000030CFD_g, TRAES3BF021000030CFD_TG, TRAES3BF021000040CFD_g, TRAES3BF021100090CFD_g, TRAES3BF021300010CFD_g, TRAES3BF021600060CFD_g, TRAES3BF021600070CFD_g, TRAES3BF021600080CFD_g, TRAES3BF021600120CFD_g,
TRAES3BF021600190CFD_g, TRAES3BF021600210CFD_g, TRAES3BF021600220CFD_g, TRAES3BF021600240CFD_g, TRAES3BF021800210CFD_g, TRAES3BF022400060CFD_g, TRAES3BF022500010CFD_g, TRAES3BF022500030CFD_g, TRAES3BF022700020CFD_g, TRAES3BF023100020CFD_g, TRAES3BF023100030CFD_g, TRAES3BF023400020CFD_g, TRAES3BF023500040CFD_g, TRAES3BF024100020CFD_g, TRAES3BF024100100CFD_g, TRAES3BF024100110CFD_g, TRAES3BF024100120CFD_g, TRAES3BF024200010CFD_g, TRAES3BF024300020CFD_TG, TRAES3BF024300030CFD_g, TRAES3BF024300090CFD_g, TRAES3BF024300100CFD_g, TRAES3BF024300130CFD_g, TRAES3BF024300200CFD_g, TRAES3BF024300280CFD_g,
TRAES3BF024600010CFD_TG, TRAES3BF024600030CFD_g, TRAES3BF024600060CFD_g, TRAES3BF024600090CFD_g, TRAES3BF024600150CFD_g, TRAES3BF024700010CFD_g, TRAES3BF024700020CFD_TG, TRAES3BF024700030CFD_TG, TRAES3BF024700040CFD_RG, TRAES3BF024700120CFD_g, TRAES3BF024700220CFD_g, TRAES3BF024700300CFD_g, TRAES3BF024700310CFD_g, TRAES3BF024700380CFD_g, TRAES3BF024900020CFD_g, TRAES3BF025000010CFD_TG, TRAES3BF025000020CFD_TG, TRAES3BF025400010CFD_g, TRAES3BF025700090CFD_g, TRAES3BF025800030CFD_g, TRAES3BF025800060CFD_g, TRAES3BF025900010CFD_g, TRAES3BF026000010CFD_NCG, TRAES3BF026000060CFD_g, TRAES3BF026000070CFD_g,
TRAES3BF026100020CFD_g, TRAES3BF026100040CFD_g, TRAES3BF026100060CFD_g, TRAES3BF026100070CFD_g, TRAES3BF026100080CFD_g, TRAES3BF026100090CFD_g, TRAES3BF026200010CFD_g, TRAES3BF026200020CFD_g, TRAES3BF026200040CFD_g, TRAES3BF026200160CFD_g, TRAES3BF026200180CFD_g, TRAES3BF026300010CFD_g, TRAES3BF026300050CFD_g, TRAES3BF026500010CFD_g, TRAES3BF026500190CFD_g, TRAES3BF026600010CFD_TG, TRAES3BF026900010CFD_g, TRAES3BF026900030CFD_g, TRAES3BF026900040CFD_g, TRAES3BF027200060CFD_g, TRAES3BF027700030CFD_g, TRAES3BF027700070CFD_g, TRAES3BF027700120CFD_g, TRAES3BF027700130CFD_g, TRAES3BF027700200CFD_g,
TRAES3BF028000020CFD_g, TRAES3BF028100030CFD_g, TRAES3BF028100050CFD_g, TRAES3BF028200040CFD_g, TRAES3BF028400010CFD_g, TRAES3BF028600010CFD_g, TRAES3BF028700090CFD_g, TRAES3BF028900010CFD_g, TRAES3BF028900020CFD_g, TRAES3BF029000010CFD_g, TRAES3BF029100030CFD_g, TRAES3BF029700060CFD_g, TRAES3BF029800010CFD_g, TRAES3BF029800030CFD_g, TRAES3BF030400030CFD_g, TRAES3BF030400050CFD_g, TRAES3BF030400100CFD_g, TRAES3BF030400110CFD_g, TRAES3BF030400140CFD_g, TRAES3BF030500020CFD_g, TRAES3BF030500090CFD_g, TRAES3BF030500100CFD_g, TRAES3BF030600020CFD_g, TRAES3BF030800040CFD_g, TRAES3BF031100020CFD_NCG,
TRAES3BF031200010CFD_g, TRAES3BF031600010CFD_g, TRAES3BF031600030CFD_g, TRAES3BF031600040CFD_g, TRAES3BF031700010CFD_g, TRAES3BF031900020CFD_g, TRAES3BF031900030CFD_g, TRAES3BF031900050CFD_g, TRAES3BF032000010CFD_g, TRAES3BF032000010CFD_TG, TRAES3BF032000020CFD_TG, TRAES3BF032000030CFD_g, TRAES3BF032000080CFD_g, TRAES3BF032300020CFD_ncg, TRAES3BF032300050CFD_ncg, TRAES3BF032300070CFD_ncg, TRAES3BF032400010CFD_TG, TRAES3BF032400020CFD_g, TRAES3BF032400030CFD_TG, TRAES3BF032400040CFD_g, TRAES3BF032400070CFD_TG, TRAES3BF032400100CFD_TG, TRAES3BF032400140CFD_TG, TRAES3BF032500010CFD_g, TRAES3BF032500020CFD_g,
TRAES3BF032500050CFD_g, TRAES3BF032500080CFD_g, TRAES3BF032600010CFD_g, TRAES3BF032700020CFD_g, TRAES3BF032700050CFD_g, TRAES3BF032900010CFD_g, TRAES3BF033000060CFD_g, TRAES3BF033600030CFD_g, TRAES3BF033800010CFD_g, TRAES3BF033900010CFD_g, TRAES3BF033900040CFD_g, TRAES3BF034000050CFD_g, TRAES3BF034600050CFD_g, TRAES3BF034600060CFD_g, TRAES3BF034800020CFD_g, TRAES3BF034800050CFD_g, TRAES3BF035000040CFD_g, TRAES3BF035000160CFD_g, TRAES3BF035200010CFD_RG, TRAES3BF035200050CFD_g, TRAES3BF035200060CFD_g, TRAES3BF035200070CFD_g, TRAES3BF035200130CFD_g, TRAES3BF035200210CFD_g, TRAES3BF035300050CFD_g,
TRAES3BF035300070CFD_g, TRAES3BF035300090CFD_g, TRAES3BF035300170CFD_g, TRAES3BF035600010CFD_g, TRAES3BF035700010CFD_g, TRAES3BF035700030CFD_g, TRAES3BF035700050CFD_g, TRAES3BF035900060CFD_g, TRAES3BF035900210CFD_g, TRAES3BF036000040CFD_g, TRAES3BF036000090CFD_g, TRAES3BF036000160CFD_g, TRAES3BF036000170CFD_g, TRAES3BF036000190CFD_g, TRAES3BF036000210CFD_g, TRAES3BF036000290CFD_g, TRAES3BF036500020CFD_g, TRAES3BF036700040CFD_g, TRAES3BF036700090CFD_g, TRAES3BF036800060CFD_g, TRAES3BF036800070CFD_g, TRAES3BF036800140CFD_g, TRAES3BF036800170CFD_g, TRAES3BF037000010CFD_g, TRAES3BF037300090CFD_g,
TRAES3BF037300100CFD_g, TRAES3BF037400030CFD_g, TRAES3BF037500030CFD_g, TRAES3BF037500060CFD_g, TRAES3BF037500090CFD_g, TRAES3BF037800060CFD_g, TRAES3BF037900080CFD_g, TRAES3BF038000010CFD_g, TRAES3BF038300050CFD_g, TRAES3BF038300080CFD_g, TRAES3BF038300100CFD_g, TRAES3BF038300120CFD_g, TRAES3BF038300170CFD_g, TRAES3BF038400040CFD_TG, TRAES3BF038600020CFD_g, TRAES3BF038800050CFD_g, TRAES3BF039300020CFD_NCG, TRAES3BF039300070CFD_g, TRAES3BF039400080CFD_g, TRAES3BF039600020CFD_TG, TRAES3BF039600050CFD_g, TRAES3BF039600080CFD_g, TRAES3BF040500010CFD_TG, TRAES3BF040500060CFD_g, TRAES3BF040600010CFD_ncg,
TRAES3BF040600040CFD_ncg, TRAES3BF040600050CFD_g, TRAES3BF040600050CFD_ncg, TRAES3BF040600060CFD_g, TRAES3BF040600060CFD_ncg, TRAES3BF040600090CFD_g, TRAES3BF041000150CFD_g, TRAES3BF041100010CFD_g, TRAES3BF041300010CFD_g, TRAES3BF041400010CFD_g, TRAES3BF041600020CFD_g, TRAES3BF042100030CFD_g, TRAES3BF042100070CFD_g, TRAES3BF042100190CFD_g, TRAES3BF042300020CFD_g, TRAES3BF042800030CFD_g, TRAES3BF043100010CFD_NCG, TRAES3BF043100020CFD_g, TRAES3BF043500030CFD_TG, TRAES3BF043500040CFD_g, TRAES3BF043500070CFD_g, TRAES3BF043600020CFD_g, TRAES3BF043600120CFD_g, TRAES3BF043700060CFD_g, TRAES3BF043700150CFD_g,
TRAES3BF043700200CFD_g, TRAES3BF044000010CFD_TG, TRAES3BF044000060CFD_g, TRAES3BF044000130CFD_g, TRAES3BF044000140CFD_g, TRAES3BF044100020CFD_TG, TRAES3BF044100080CFD_g, TRAES3BF044200010CFD_g, TRAES3BF044200050CFD_TG, TRAES3BF044200080CFD_TG, TRAES3BF044200120CFD_TG, TRAES3BF044200140CFD_g, TRAES3BF044200180CFD_g, TRAES3BF044200220CFD_g, TRAES3BF044200230CFD_g, TRAES3BF044200290CFD_g, TRAES3BF044400030CFD_g, TRAES3BF044400100CFD_g, TRAES3BF044500040CFD_g, TRAES3BF045100010CFD_g, TRAES3BF045200020CFD_g, TRAES3BF045400020CFD_g, TRAES3BF045600010CFD_g, TRAES3BF045700040CFD_g, TRAES3BF045900050CFD_g,
TRAES3BF045900060CFD_g, TRAES3BF046000010CFD_g, TRAES3BF046100070CFD_g, TRAES3BF046300010CFD_TG, TRAES3BF046300080CFD_g, TRAES3BF046300150CFD_g, TRAES3BF046300200CFD_g, TRAES3BF046300220CFD_g, TRAES3BF046400010CFD_g, TRAES3BF046400030CFD_g, TRAES3BF047500030CFD_g, TRAES3BF047500040CFD_g, TRAES3BF047500090CFD_g, TRAES3BF047500140CFD_g, TRAES3BF047500170CFD_g, TRAES3BF047700010CFD_g, TRAES3BF048200010CFD_TG, TRAES3BF048200080CFD_g, TRAES3BF048700100CFD_g, TRAES3BF048700120CFD_g, TRAES3BF048800020CFD_g, TRAES3BF048900010CFD_g, TRAES3BF048900170CFD_g, TRAES3BF049300060CFD_g, TRAES3BF049600020CFD_g,
TRAES3BF049800130CFD_g, TRAES3BF049800160CFD_g, TRAES3BF050300020CFD_g, TRAES3BF050500020CFD_g, TRAES3BF050600010CFD_g, TRAES3BF050600040CFD_g, TRAES3BF050700010CFD_g, TRAES3BF050800090CFD_g, TRAES3BF050800100CFD_g, TRAES3BF050800130CFD_g, TRAES3BF050800140CFD_g, TRAES3BF050800200CFD_g, TRAES3BF050800230CFD_g, TRAES3BF050800250CFD_g, TRAES3BF050800280CFD_g, TRAES3BF050800310CFD_g, TRAES3BF050900020CFD_g, TRAES3BF050900050CFD_g, TRAES3BF050900080CFD_g, TRAES3BF051000010CFD_g, TRAES3BF051200070CFD_g, TRAES3BF051300040CFD_g, TRAES3BF051600020CFD_g, TRAES3BF051600050CFD_g, TRAES3BF051700040CFD_g,
TRAES3BF052200020CFD_g, TRAES3BF052300110CFD_g, TRAES3BF052400010CFD_g, TRAES3BF052400040CFD_g, TRAES3BF052400080CFD_g, TRAES3BF052500010CFD_ncg, TRAES3BF052500050CFD_g, TRAES3BF052500080CFD_g, TRAES3BF052600010CFD_g, TRAES3BF052700010CFD_g, TRAES3BF052700050CFD_g, TRAES3BF052700110CFD_g, TRAES3BF052700150CFD_g, TRAES3BF052700420CFD_g, TRAES3BF053100010CFD_TG, TRAES3BF053100040CFD_TG, TRAES3BF053100070CFD_g, TRAES3BF053100100CFD_g, TRAES3BF053100120CFD_g, TRAES3BF053100150CFD_g, TRAES3BF053100220CFD_g, TRAES3BF053100290CFD_g, TRAES3BF053100370CFD_g, TRAES3BF053500070CFD_g, TRAES3BF053500090CFD_g,
TRAES3BF053500140CFD_g, TRAES3BF053500190CFD_g, TRAES3BF053700010CFD_g, TRAES3BF053800030CFD_g, TRAES3BF053900030CFD_g, TRAES3BF054300010CFD_g, TRAES3BF054300020CFD_g, TRAES3BF054400020CFD_g, TRAES3BF054400060CFD_g, TRAES3BF054400180CFD_g, TRAES3BF054700010CFD_g, TRAES3BF054800010CFD_g, TRAES3BF054800030CFD_g, TRAES3BF054900080CFD_g, TRAES3BF055300050CFD_g, TRAES3BF056100010CFD_g, TRAES3BF056600010CFD_g, TRAES3BF056700010CFD_g, TRAES3BF056700020CFD_g, TRAES3BF056800090CFD_g, TRAES3BF056900010CFD_g, TRAES3BF057100010CFD_g, TRAES3BF057400030CFD_g, TRAES3BF057400080CFD_g, TRAES3BF057400100CFD_g,
TRAES3BF057600040CFD_g, TRAES3BF057600050CFD_g, TRAES3BF057800050CFD_g, TRAES3BF057900010CFD_TG, TRAES3BF057900070CFD_g, TRAES3BF057900090CFD_g, TRAES3BF057900100CFD_g, TRAES3BF057900170CFD_g, TRAES3BF057900220CFD_g, TRAES3BF058100010CFD_g, TRAES3BF058100020CFD_g, TRAES3BF058100030CFD_g, TRAES3BF058100110CFD_g, TRAES3BF058200010CFD_g, TRAES3BF058200020CFD_g, TRAES3BF058200040CFD_g, TRAES3BF058200050CFD_g, TRAES3BF058400040CFD_g, TRAES3BF058400060CFD_g, TRAES3BF058500020CFD_g, TRAES3BF058500030CFD_g, TRAES3BF058500050CFD_g, TRAES3BF058700020CFD_g, TRAES3BF059100020CFD_g, TRAES3BF059200030CFD_g,
TRAES3BF059200050CFD_g, TRAES3BF059300020CFD_g, TRAES3BF059400010CFD_g, TRAES3BF059600040CFD_g, TRAES3BF059800010CFD_g, TRAES3BF060000070CFD_g, TRAES3BF060100030CFD_g, TRAES3BF060100060CFD_g, TRAES3BF060200010CFD_TG, TRAES3BF060200020CFD_TG, TRAES3BF060200090CFD_g, TRAES3BF060200100CFD_g, TRAES3BF060200130CFD_g, TRAES3BF060400060CFD_g, TRAES3BF060400100CFD_g, TRAES3BF060400160CFD_g, TRAES3BF060400230CFD_g, TRAES3BF060500040CFD_g, TRAES3BF060500050CFD_g, TRAES3BF060500080CFD_g, TRAES3BF060500110CFD_g, TRAES3BF060500120CFD_g, TRAES3BF060500360CFD_g, TRAES3BF060500370CFD_g, TRAES3BF060500380CFD_g,
TRAES3BF060600090CFD_g, TRAES3BF060600120CFD_g, TRAES3BF060800020CFD_g, TRAES3BF060800040CFD_g, TRAES3BF061100050CFD_g, TRAES3BF061100080CFD_g, TRAES3BF061100090CFD_g, TRAES3BF061100160CFD_g, TRAES3BF061100170CFD_g, TRAES3BF061200060CFD_g, TRAES3BF061400040CFD_g, TRAES3BF061500050CFD_g, TRAES3BF061500070CFD_g, TRAES3BF061500110CFD_g, TRAES3BF061500140CFD_g, TRAES3BF061500190CFD_g, TRAES3BF061600030CFD_g, TRAES3BF061600070CFD_g, TRAES3BF061700070CFD_g, TRAES3BF061700080CFD_g, TRAES3BF062000010CFD_g, TRAES3BF062200030CFD_g, TRAES3BF062500010CFD_g, TRAES3BF062500020CFD_g, TRAES3BF062900040CFD_g,
TRAES3BF063000020CFD_RG, TRAES3BF063200020CFD_TG, TRAES3BF063200050CFD_g, TRAES3BF063400030CFD_g, TRAES3BF063400040CFD_g, TRAES3BF063400110CFD_g, TRAES3BF063600070CFD_g, TRAES3BF063700010CFD_g, TRAES3BF064500050CFD_g, TRAES3BF064700070CFD_g, TRAES3BF064700100CFD_g, TRAES3BF064700110CFD_g, TRAES3BF064800020CFD_TG, TRAES3BF064800030CFD_TG, TRAES3BF064800040CFD_TG, TRAES3BF064800090CFD_g, TRAES3BF064800190CFD_g, TRAES3BF064900050CFD_g, TRAES3BF065400020CFD_g, TRAES3BF065400020CFD_TG, TRAES3BF065400030CFD_TG, TRAES3BF065400040CFD_TG, TRAES3BF065400090CFD_g, TRAES3BF065400150CFD_g, TRAES3BF065400160CFD_g
